Hypericibacter-adhaerens (paromita98/RECONSTRUCTION-OF-GENOME-SCALE-METABOLIC-MODEL): palmitoyl ethanolamide biosynthesis
Organism: Hypericibacter adhaerens
34 reactions.

1. Acyl-CoA:2-acyl-sn-glycerol-3-phosphate O-acyltransferase, EC 2.3.1.51
   Acyl-CoA + 2-Acyl-sn-glycerol 3-phosphate → H+ + CoA + 1,2-diacyl-sn-glycerol 3-phosphate  (cytosol)

2. Acyl-CoA:sn-glycerol-3-phosphate 2-O-acyltransferase, EC 2.3.1.15
   Glycerol-3-phosphate + Acyl-CoA → CoA + 2-Acyl-sn-glycerol 3-phosphate  (cytosol)

3. 1-tetradecanoyl-sn-glycerol 3-phosphate O-acyltransferase (n-C12:0), EC 2.3.1.51
   H+ + Dodecanoyl-ACP + 1-dodecanoyl-sn-glycerol 3-phosphate → ACP + 1,2-didodecanoyl-sn-glycerol 3-phosphate  (cytosol)

4. 1-tetradecanoyl-sn-glycerol 3-phosphate O-acyltransferase (n-C14:0), EC 2.3.1.51
   H+ + Myristoyl-ACP + 1-tetradecanoyl-sn-glycerol 3-phosphate ⇌ ACP + 1,2-ditetradecanoyl-sn-glycerol 3-phosphate  (cytosol)

5. glycerol-3-phosphate acyltransferase (C14:0), EC 2.3.1.15
   Glycerol-3-phosphate + Myristoyl-ACP ⇌ ACP + 1-tetradecanoyl-sn-glycerol 3-phosphate  (cytosol)

6. myristoyl-1-acylglycerol-3-phosphate O-acyltransferase, EC 2.3.1.51
   H+ + Myristoyl-CoA + 1-tetradecanoyl-sn-glycerol 3-phosphate → CoA + 1,2-ditetradecanoyl-sn-glycerol 3-phosphate  (cytosol)

7. 1-tetradec-7-enoyl-sn-glycerol 3-phosphate O-acyltransferase (n-C14:1), EC 2.3.1.51
   Tetradecenoyl-ACP + 1-tetradec-7-enoyl-sn-glycerol 3-phosphate → ACP + 1,2-ditetradec-7-enoyl-sn-glycerol 3-phosphate  (cytosol)

8. 1-hexadecanoyl-sn-glycerol 3-phosphate O-acyltransferase (n-C16:0), EC 2.3.1.51
   Palmitoyl-ACP + 1-hexadecanoyl-sn-glycerol 3-phosphate → ACP + 1,2-dihexadecanoyl-sn-glycerol 3-phosphate  (cytosol)

9. 1-hexadec-7-enoyl-sn-glycerol 3-phosphate O-acyltransferase (n-C16:1), EC 2.3.1.51
   Hexadecenoyl-ACP + 1-hexadec-9-enoyl-sn-glycerol 3-phosphate → ACP + 1,2-dihexadec-9-enoyl-sn-glycerol 3-phosphate  (cytosol)

10. 1-octadecanoyl-sn-glycerol 3-phosphate O-acyltransferase (n-C18:0), EC 2.3.1.51
   H+ + Octadecanoyl-ACP + 1-octadecanoyl-sn-glycerol 3-phosphate → ACP + 1,2-dioctadecanoyl-sn-glycerol 3-phosphate  (cytosol)

11. 1-octadec-7-enoyl-sn-glycerol 3-phosphate O-acyltransferase (n-C18:1), EC 2.3.1.51
   Octadecenoyl-ACP + 1-octadec-11-enoyl-sn-glycerol 3-phosphate → ACP + 1,2-dioctadec-11-enoyl-sn-glycerol 3-phosphate  (cytosol)

12. glycerol-3-phosphate acyltransferase (C12:0), EC 2.3.1.15
   Glycerol-3-phosphate + Dodecanoyl-ACP → ACP + 1-dodecanoyl-sn-glycerol 3-phosphate  (cytosol)

13. glycerol-3-phosphate acyltransferase (C14:1), EC 2.3.1.15
   H+ + Glycerol-3-phosphate + Tetradecenoyl-ACP → ACP + 1-tetradec-7-enoyl-sn-glycerol 3-phosphate  (cytosol)

14. glycerol-3-phosphate acyltransferase (C16:0), EC 2.3.1.15
   H+ + Glycerol-3-phosphate + Palmitoyl-ACP → ACP + 1-hexadecanoyl-sn-glycerol 3-phosphate  (cytosol)

15. glycerol-3-phosphate: acyl-coa acyltransferase (16:0), EC 2.3.1.15
   CoA + 1-hexadecanoyl-sn-glycerol 3-phosphate → H+ + Glycerol-3-phosphate + Palmitoyl-CoA  (cytosol)

16. glycerol-3-phosphate acyltransferase (C16:1), EC 2.3.1.15
   H+ + Glycerol-3-phosphate + Hexadecenoyl-ACP → ACP + 1-hexadec-9-enoyl-sn-glycerol 3-phosphate  (cytosol)

17. glycerol-3-phosphate acyltransferase (C18:0), EC 2.3.1.15
   Glycerol-3-phosphate + Octadecanoyl-ACP → ACP + 1-octadecanoyl-sn-glycerol 3-phosphate  (cytosol)

18. stearoyl-1-acylglycerol-3-phosphate O-acyltransferase, EC 2.3.1.51
   H+ + strcoa + 1-octadecanoyl-sn-glycerol 3-phosphate → CoA + 1,2-dioctadecanoyl-sn-glycerol 3-phosphate  (cytosol)

19. glycerol-3-phosphate acyltransferase (C18:1), EC 2.3.1.15
   H+ + Glycerol-3-phosphate + Octadecenoyl-ACP → ACP + 1-octadec-11-enoyl-sn-glycerol 3-phosphate  (cytosol)

20. myristoyl-glycerol-3-phosphate O-acyltransferase, EC 2.3.1.15
   Glycerol-3-phosphate + Myristoyl-CoA → CoA + 1-tetradecanoyl-sn-glycerol 3-phosphate  (cytosol)

21. acyl-CoA:sn-glycerol-3-phosphate 1-O-acyltransferase, EC 2.3.1.15
   Glycerol-3-phosphate + strcoa → CoA + 1-octadecanoyl-sn-glycerol 3-phosphate  (cytosol)

22. isoheptadecanoyl-glycerol-3-phosphate O-acyltransferase, EC 2.3.1.15
   Glycerol-3-phosphate + fa11coa → CoA + 1-isoheptadecanoyl-sn-glycerol 3-phosphate  (cytosol)

23. isoheptadecanoyl-1-acylglycerol-3-phosphate O-acyltransferase, EC 2.3.1.51
   fa11coa + 1-isoheptadecanoyl-sn-glycerol 3-phosphate → H+ + CoA + 1,2-diisoheptadecanoyl-sn-glycerol 3-phosphate  (cytosol)

24. anteisoheptadecanoyl-glycerol-3-phosphate O-acyltransferase, EC 2.3.1.15
   Glycerol-3-phosphate + fa12coa → CoA + 1-anteisoheptadecanoyl-sn-glycerol 3-phosphate  (cytosol)

25. anteisoheptadecanoyl-1-acylglycerol-3-phosphate O-acyltransferase, EC 2.3.1.51
   fa12coa + 1-anteisoheptadecanoyl-sn-glycerol 3-phosphate → H+ + CoA + 1,2-dianteisoheptadecanoyl-sn-glycerol 3-phosphate  (cytosol)

26. isotetradecanoyl-glycerol-3-phosphate O-acyltransferase, EC 2.3.1.15
   Glycerol-3-phosphate + fa1coa → CoA + 1-isotetradecanoyl-sn-glycerol 3-phosphate  (cytosol)

27. isotetradecanoyl-1-acylglycerol-3-phosphate O-acyltransferase, EC 2.3.1.51
   fa1coa + 1-isotetradecanoyl-sn-glycerol 3-phosphate → H+ + CoA + 1,2-diisotetradecanoyl-sn-glycerol 3-phosphate  (cytosol)

28. isopentadecanoyl-glycerol-3-phosphate O-acyltransferase, EC 2.3.1.15
   Glycerol-3-phosphate + fa3coa → CoA + 1-isopentadecanoyl-sn-glycerol 3-phosphate  (cytosol)

29. isopentadecanoyl-1-acylglycerol-3-phosphate O-acyltransferase, EC 2.3.1.51
   fa3coa + 1-isopentadecanoyl-sn-glycerol 3-phosphate → H+ + CoA + 1,2-diisopentadecanoyl-sn-glycerol 3-phosphate  (cytosol)

30. anteisopentadecanoyl-glycerol-3-phosphate O-acyltransferase, EC 2.3.1.15
   Glycerol-3-phosphate + fa4coa → CoA + 1-anteisopentadecanoyl-sn-glycerol 3-phosphate  (cytosol)

31. anteisopentadecanoyl-1-acylglycerol-3-phosphate O-acyltransferase, EC 2.3.1.51
   fa4coa + 1-anteisopentadecanoyl-sn-glycerol 3-phosphate → H+ + CoA + 1,2-dianteisopentadecanoyl-sn-glycerol 3-phosphate  (cytosol)

32. isohexadecanoyl-glycerol-3-phosphate O-acyltransferase, EC 2.3.1.15
   Glycerol-3-phosphate + fa6coa → CoA + 1-isohexadecanoyl-sn-glycerol 3-phosphate  (cytosol)

33. isohexadecanoyl-1-acylglycerol-3-phosphate O-acyltransferase, EC 2.3.1.51
   fa6coa + 1-isohexadecanoyl-sn-glycerol 3-phosphate → H+ + CoA + 1,2-diisohexadecanoyl-sn-glycerol 3-phosphate  (cytosol)

34. palmitoyl-1-acylglycerol-3-phosphate O-acyltransferase, EC 2.3.1.51
   Palmitoyl-CoA + 1-hexadecanoyl-sn-glycerol 3-phosphate → CoA + 1,2-dihexadecanoyl-sn-glycerol 3-phosphate  (cytosol)